Organism: Vigna unguiculata

Inferred computationally, by protein orthology, from the curated rice pathway; names of forms and residue numbers follow that pathway's proteins.

Steps, following the curated links (steps without a link are placed after those that make their inputs):

Step 1: Branched-chain amino acid aminotransferase
Equation: 2OG + L-Val => KIV + L-Glu
Location: cytosol
Catalyst: Vigun02g153900.v1.2, branched-chain-amino-acid:2-oxoglutarate transaminase activity (EC 2.6.1.42)
Where:
  2OG = 2-oxoglutarate(2-)
  L-Val = L-valine zwitterion
  KIV = 3-methyl-2-oxobutanoate
  L-Glu = L-glutamate(1-)
Follows, from another pathway: dihydroxy-acid dehydratase
Next: step 2

Step 2: 3-methyl-2-oxobutanoate hydroxymethyltransferase
Equation: 5,10-methylene-THF + KIV + H2O => 2-dehydropantoate + THF
Location: cytosol
Catalyst: Vigun10g138400.v1.2, 3-methyl-2-oxobutanoate hydroxymethyltransferase activity (EC 2.1.2.11)
Where:
  5,10-methylene-THF = (6R)-5,10-methylenetetrahydrofolic acid
  2-dehydropantoate = 2-dehydropantoic acid
  THF = (6S)-5,6,7,8-tetrahydrofolate(2-)

Step 3: Pantoate--beta-alanine ligase
Equation: L-pantoate + b-Ala + ATP => PanK + PPi + AMP
Location: cytosol
Catalyst: Homologues of pantoate--beta-alanine ligase (LOC_OS03G63490.1), pantoate-beta-alanine ligase activity (EC 6.3.2.1)
Where:
  L-pantoate = (R)-pantoate
  b-Ala = beta-alanine zwitterion
  PanK = (R)-pantothenate
  Homologues of pantoate--beta-alanine ligase (LOC_OS03G63490.1) = any of Vigun05g097700.v1.2, Vigun07g130800.v1.2
Leads on, in another pathway, to: Pantothenate kinase

Members (4): Vigun02g153900.v1.2, Vigun05g097700.v1.2, Vigun07g130800.v1.2, Vigun10g138400.v1.2

These steps make up the pathway: Pantothenate biosynthesis II
Plant Reactome R-VUN-1119544; GO: pantothenate biosynthetic process (GO:0015940)

Part of: Cofactor biosyntheses